MapMan bin: RNA processing > RNA 3'-end processing > mRNA polyadenylation > Cleavage Factor I (CF-Im) complex > component CPFS5/CFIm25
Species: Citrus clementina
Database: MapMan bin assignment (PLAZA 5.0)
Identifier: 16.3.1.4.1
Parent bin: RNA processing > RNA 3'-end processing > mRNA polyadenylation > Cleavage Factor I (CF-Im) complex

Genes assigned to this bin (2):
- LOC18033125 (pre-mRNA cleavage factor Im 25 kDa subunit 2)
- LOC18056085 (pre-mRNA cleavage factor Im 25 kDa subunit 1)
